Achromobacter xylosoxidans MN001

Carbohydrate-active enzymes of this genome, by CAZy family (locus or protein name [GenBank protein]).
Taxonomy ID: 85698
Lineage: cellular organisms; Bacteria; Pseudomonadati; Pseudomonadota; Betaproteobacteria; Burkholderiales; Alcaligenaceae; Achromobacter
Glycoside Hydrolases (GH) in 21 proteins; GlycosylTransferases (GT) in 48 proteins; Polysaccharide Lyases (PL) in 2 proteins; Carbohydrate Esterases (CE) in 3 proteins; Carbohydrate-Binding Modules (CBM) in 7 proteins

GH3
  Axylo_1915 [AKP89417.1]
GH13
  Axylo_3093 [AKP90582.1]
  Axylo_3098 [AKP90587.1]
GH13+GH13
  Axylo_3092 [AKP90581.1]
GH23
  Axylo_4172 [AKP91641.1]
  Axylo_5100 [AKP92549.1]
  Axylo_0564 [AKP88104.1]
GH23+CBM50+CBM50
  Axylo_0715 [AKP88253.1]
GH31
  Axylo_0833 [AKP88365.1]
GH73
  Axylo_3429 [AKP90917.1]
GH77
  Axylo_3097 [AKP90586.1]
GH102
  Axylo_0355 [AKP87896.1]
GH103
  Axylo_1499 [AKP89018.1]
  Axylo_1444 [AKP88964.1]
GHnc
  Axylo_3993 [AKP91465.1]
  Axylo_5024 [AKP92473.1]
  Axylo_3348 [AKP90836.1]
GT2
  Axylo_0281 [AKP87823.1]
  Axylo_1807 [AKP89316.1]
  Axylo_2165 [AKP89661.1]
  Axylo_3718 [AKP91202.1]
  Axylo_0729 [AKP88266.1]
  Axylo_0337 [AKP87878.1]
  Axylo_0953 [AKP88481.1]
  Axylo_3740 [AKP91224.1]
  Axylo_5156 (fragment) [AKP92605.1]
  Axylo_3068 [AKP90557.1]
  Axylo_0165 [AKP87709.1]
  Axylo_2162 [AKP89658.1]
  Axylo_5145 [AKP92594.1]
  Axylo_3077 [AKP90566.1]
GT4
  Axylo_1967 [AKP89468.1]
  Axylo_5154 (MshA) [AKP92603.1]
  Axylo_0245 [AKP87787.1]
  Axylo_3066 [AKP90555.1]
  Axylo_1810 [AKP89319.1]
  Axylo_2163 [AKP89659.1]
  Axylo_3873 [AKP91355.1]
  Axylo_4597 [AKP92057.1]
  Axylo_4601 [AKP92061.1]
  Axylo_2862 [AKP90351.1]
  Axylo_4599 [AKP92059.1]
  Axylo_5110 [AKP92559.1]
  Axylo_1805 [AKP89314.1]
  Axylo_2160 [AKP89656.1]
  Axylo_5078 [AKP92527.1]
  Axylo_3073 [AKP90562.1]
  Axylo_1808 [AKP89317.1]
  Axylo_4598 [AKP92058.1]
GT5
  Axylo_3091 [AKP90580.1]
GT9
  Axylo_3067 [AKP90556.1]
  Axylo_1813 (fragment) [AKP89322.1]
  Axylo_3070 [AKP90559.1]
  Axylo_5173 [AKP92621.1]
GT19
  Axylo_3372 [AKP90860.1]
GT28
  Axylo_0806 [AKP88338.1]
GT51
  Axylo_3744 [AKP91228.1]
  Axylo_0584 [AKP88124.1]
  Axylo_2335 [AKP89831.1]
  Axylo_5210 [AKP92658.1]
GT73
  Axylo_3948 [AKP91429.1]
GT104
  Axylo_2213 [AKP89709.1]
GT119
  Axylo_0805 [AKP88337.1]
  Axylo_5037 [AKP92486.1]
GT121
  Axylo_1076 [AKP88599.1]
PL1
  Axylo_2868 [AKP90357.1]
PL5
  Axylo_4680 (AlgL) [AKP92139.1]
CE4
  Axylo_1400 [AKP88920.1]
CE4+GH153
  Axylo_3739 [AKP91223.1]
CE11
  Axylo_0812 [AKP88344.1]
CBM48+GH13
  Axylo_3096 [AKP90585.1]
  Axylo_3095 [AKP90584.1]
  Axylo_3094 [AKP90583.1]
CBM50
  Axylo_4301 [AKP91762.1]
  Axylo_4706 [AKP92164.1]
  Axylo_2767 [AKP90258.1]